Alanine and aspartate metabolism in Paraburkholderia fungorum
Subsystem of Paraburkholderia_fungorum_MAG_01_testmultiplegenomes (TheMEMOLab/SalmonMicrobialGenomeAtlas_SMGA), a genome-scale metabolic model of Paraburkholderia fungorum. It holds 6 reactions and 7 genes.

- L-aspartate + ATP + L-citrulline → AMP + N(omega)-(L-Arginino)succinate + H+ + Diphosphate in the cytosol. Argininosuccinate Synthase (EC 6.3.4.5), encoded by Paraburkholderia_fungorum_MAG_01__testmultiplegenomes.RAST.CDS.598.
- N(omega)-(L-Arginino)succinate ⇌ L-arginine + Fumarate in the cytosol. Argininosuccinate Lyase (EC 4.3.2.1), encoded by Paraburkholderia_fungorum_MAG_01__testmultiplegenomes.RAST.CDS.771.
- 2-Oxoglutarate + L-aspartate ⇌ L-glutamate + Oxaloacetate in the cytosol. Aspartate Transaminase (EC 2.6.1.1), encoded by Paraburkholderia_fungorum_MAG_01__testmultiplegenomes.RAST.CDS.1204 or Paraburkholderia_fungorum_MAG_01__testmultiplegenomes.RAST.CDS.1784 or Paraburkholderia_fungorum_MAG_01__testmultiplegenomes.RAST.CDS.1555.
- 2-methyl-3-oxopropanoate + L-alanine ⇌ (S)-3-aminoisobutyric acid + Pyruvate in the cytosol. ala-L[c]:3-oxopropanoate aminotransferase, encoded by Paraburkholderia_fungorum_MAG_01__testmultiplegenomes.RAST.CDS.1229 or Paraburkholderia_fungorum_MAG_01__testmultiplegenomes.RAST.CDS.967.
- 2 D-alanine + ATP → ADP + D-Alanyl-D-alanine + H+ + phosphate in the cytosol. D-alanine--D-alanine ligase (EC 6.3.2.4), no gene assigned.
- D-Alanyl-D-alanine + H2O → 2 D-alanine in the cytosol. D-alanine-D-alanine dipeptidase (EC 3.4.13.22), no gene assigned.